One subsystem of EMBL GEMs Fibrisoma limi BUZ 3, a genome-scale metabolic model of Fibrisoma limi BUZ 3: 33 reactions and 21 genes.
The model file names no subsystems; reactions are grouped by the subsystem or pathway that their identifiers have in BiGG, VMH, KEGG or MetaCyc, so a group may be only a fragment of its pathway.

1. Arsenate reductase, EC 1.20.4.1
   Arsenate + 2 Reduced glutathione => Arsenite + Oxidized glutathione + H2O  (cytosol)

2. Chloride transport out via proton antiport (2:1) (periplasm)
   H+ [cytosol] + 2 Chloride [periplasm] => 2 Chloride [cytosol] + H+ [periplasm]
   Genes: WP_009281717.1

3. Cobalt (Co+2) transport out via proton antiport (periplasm)
   Co2+ [cytosol] + H+ [periplasm] => H+ [cytosol] + Co2+ [periplasm]
   Genes: WP_009282147.1 or WP_009283693.1

4. Cuprous Oxidase (Cu+1), EC 1.16.3
   4 Cu+ + 4 H+ + O2 => 4 Cu2+ + 2 H2O  (periplasm)
   Genes: WP_015057002.1

5. Copper transport in via permease (no H+)
   Cu2+ [periplasm] => Cu2+ [cytosol]

6. Glycosyl transferase
   Enterochelin + UDPglucose => H+ + UDP + Enterobactin monoglycosylated  (cytosol)

7. Glycosyl transferase
   UDPglucose + Enterobactin monoglycosylated => H+ + UDP + Salmochelin-S4  (cytosol)

8. FMNH2-dependent monooxygenase, EC 1.14.14.5
   Reduced FMN + Isethionic acid + O2 => FMN + Glycolaldehyde + H+ + H2O + Sulfite  (cytosol)
   Genes: WP_009282523.1 or WP_009283932.1

9. FMNH2-dependent monooxygenase (methanesulfonate), EC 1.14.14.5
   Reduced FMN + Methanesulfonate + O2 => Formaldehyde + FMN + H+ + H2O + Sulfite  (cytosol)
   Genes: WP_009282523.1 or WP_009283932.1

10. FMNH2-dependent monooxygenase (ethanesulfonate)
   Ethanesulfonate + Reduced FMN + O2 => Acetaldehyde + FMN + H+ + H2O + Sulfite  (cytosol)
   Genes: WP_009282523.1 or WP_009283932.1

11. FMNH2-dependent monooxygenase (butanesulfonate), EC 1.14.14.5
   Butanesulfonate + Reduced FMN + O2 => Butanal + FMN + H+ + H2O + Sulfite  (cytosol)
   Genes: WP_009282523.1 or WP_009283932.1

12. FMNH2-dependent monooxygenase (sulfoacetate)
   Reduced FMN + O2 + Sulfoacetate => FMN + Glyoxylate + H+ + H2O + Sulfite  (cytosol)
   Genes: WP_009282523.1 or WP_009283932.1

13. Enterochelin transport (secretion periplasm)
   Enterochelin [periplasm] + H+ [periplasm] => H+ [cytosol] + Enterochelin [extracellular space]
   Genes: WP_009281150.1

14. Magnesium (Mg+2) ABC transporter (ubtake, periplasm), EC 3.6.3.2
   ATP [cytosol] + H2O [cytosol] + Magnesium [periplasm] => ADP [cytosol] + H+ [cytosol] + Magnesium [cytosol] + Phosphate [cytosol]
   Genes: WP_009282771.1 or WP_009285602.1 or WP_040006611.1

15. Manganese (Mn+2) transport out via proton antiport (periplasm)
   Mn2+ [cytosol] + H+ [periplasm] => H+ [cytosol] + Mn2+ [periplasm]
   Genes: WP_009282147.1 or WP_009283693.1

16. Sodium proton antiporter (H:NA is 2) (periplasm)
   Sodium [cytosol] + 2 H+ [periplasm] => 2 H+ [cytosol] + Sodium [periplasm]
   Genes: WP_009282970.1

17. Sodium transport out via proton antiport (cytoplasm to periplasm)
   Sodium [cytosol] + H+ [periplasm] => H+ [cytosol] + Sodium [periplasm]
   Genes: WP_009284517.1 or WP_009284861.1

18. Ammonia reversible transport (periplasm)
   Ammonium [periplasm] <=> Ammonium [cytosol]
   Genes: none (spontaneous)

19. Nickle (Ni+2) transport out via proton antiport (periplasm)
   Nickel [cytosol] + H+ [periplasm] => H+ [cytosol] + Nickel [periplasm]
   Genes: WP_009282147.1 or WP_009283693.1

20. O2 transport via diffusion (periplasm)
   O2 [periplasm] <=> O2 [cytosol]
   Genes: none (spontaneous)

21. Phosphate reversible transport via symport (periplasm)
   H+ [periplasm] + Phosphate [periplasm] <=> H+ [cytosol] + Phosphate [cytosol]
   Genes: WP_009284735.1

22. Salmochelin S4 transport secretion periplasm
   H+ [periplasm] + Salmochelin-S4 [periplasm] => H+ [cytosol] + Salmochelin-S4 [extracellular space]

23. Sulfate transport in via proton symport (periplasm to cytoplasm)
   H+ [periplasm] + Sulfate [periplasm] => H+ [cytosol] + Sulfate [cytosol]

24. Zinc (Zn+2) ABC transporter, efflux (periplasm), EC 3.6.3.5
   ATP [cytosol] + H2O [cytosol] + Zinc [cytosol] => ADP [cytosol] + H+ [cytosol] + Phosphate [cytosol] + Zinc [periplasm]
   Genes: WP_015056879.1

25. Zinc (Zn+2) transport out via proton antiport (periplasm)
   Zinc [cytosol] + H+ [periplasm] => H+ [cytosol] + Zinc [periplasm]
   Genes: WP_009282147.1 or WP_009283693.1

26. Cadmium (Cd+2) transport out via proton antiport (periplasm)
   Cadmium [cytosol] + H+ [periplasm] => H+ [cytosol] + Cadmium [periplasm]
   Genes: WP_009282147.1 or WP_009283693.1

27. Cadmium (+2) transport in via permease (no H+)
   Cadmium [periplasm] => Cadmium [cytosol]

28. Iron (II) transport via ABC system (periplasm)
   ATP [cytosol] + H2O [cytosol] + Fe2+ [periplasm] => ADP [cytosol] + Fe2+ [cytosol] + H+ [cytosol] + Phosphate [cytosol]
   Genes: WP_009283700.1 or WP_009285439.1

29. Iron (Fe+2) transport out via proton antiport (periplasm)
   Fe2+ [cytosol] + H+ [periplasm] => H+ [cytosol] + Fe2+ [periplasm]
   Genes: WP_009282147.1

30. Iron (II) transport in via proton symport (periplasm)
   Fe2+ [periplasm] + H+ [periplasm] => Fe2+ [cytosol] + H+ [cytosol]
   Genes: WP_009281472.1

31. Ferroxidase, EC 1.16.3.1
   4 Fe2+ + 4 H+ + O2 => 4 Fe3+ + 2 H2O  (periplasm)
   Genes: WP_015057002.1

32. Potassium transport in via proton symport (periplasm)
   H+ [periplasm] + Potassium [periplasm] => H+ [cytosol] + Potassium [cytosol]
   Genes: WP_009282074.1 or WP_009282713.1

33. Potassium transport out via proton antiport (periplasm)
   Potassium [cytosol] + H+ [periplasm] => H+ [cytosol] + Potassium [periplasm]
   Genes: WP_009282305.1

Genes: WP_009282147.1, WP_009283693.1, WP_009281717.1, WP_015057002.1, WP_009282523.1, WP_009283932.1, WP_009283700.1, WP_009285439.1, WP_009281472.1, WP_009281150.1, WP_009282074.1, WP_009282713.1, WP_009282305.1, WP_009282771.1, WP_009285602.1, WP_040006611.1, WP_009282970.1, WP_009284517.1, WP_009284861.1, WP_009284735.1, WP_015056879.1

Subsystem: Inorganic Ion Transport and Metabolism